Pathway: ABC transporters - Methylovorus sp. MP688
KEGG pathway mep02010
Organism: Methylovorus sp. MP688 (Prokaryotes > Bacteria > Betaproteobacteria > Methylovorus)
Genes are placed on KEGG's reference pathway by orthology. The organism may not use every step.
Class: Environmental Information Processing > Membrane transport

[Interactions and regulation (reference wiring, genes placed by orthology)]
  Sulfate/Thiosulfate is linked to the complex of cysA + cysW + cysU + MPQ_2107 [cysP] (relation type not given).
  Orthophosphate is linked to the complex of pstB + pstA + pstC + pstS (relation type not given).
  Nitrate/Nitrite/Cyanate is linked to the complex of MPQ_0370 [nrtC] + MPQ_0371 [nrtB] + MPQ_0372 [nrtA] (relation type not given).
  Alkanesulfonate is linked to the complex of tauB + tauC/MPQ_0126 [ssuC] + MPQ_0120 [ssuA] (relation type not given).
  Molybdate is linked to the complex of modC + MPQ_2283 [modB] + modA (relation type not given).
  Lipoprotein is linked to the complex of MPQ_0660 [lolD] + lolE (relation type not given).
  Lipopolysaccharide is linked to the complex of yhbG + MPQ_0249 [lptG] + MPQ_0250 [lptF] (relation type not given).
  L-Valine/L-Leucine/L-Isoleucine is linked to the complex of MPQ_1957 [livF] + livG + MPQ_1959 [livM] + MPQ_1960 [livH] + MPQ_1958 [livK] (relation type not given).
  Urea is linked to the complex of livF + MPQ_0736 [urtD] + livM + livH + livK (relation type not given).
  Phospholipid is linked to the complex of ttg2A/MPQ_2373 [mlaF] + ttg2B/MPQ_2372 [mlaE] + ttg2D + ttg2C/MPQ_2374 [mlaD] + MPQ_0272 [mlaB] (relation type not given).

[Genes]
  MPQ_2107: sulfate ABC transporter, periplasmic sulfate-binding protein [K02048]
  sbp (MPQ_2101): sulfate ABC transporter, periplasmic sulfate-binding protein [K23163]
  cysU (MPQ_2109): sulfate ABC transporter, inner membrane subunit CysT [K02046]
  cysW (MPQ_2110): sulfate ABC transporter, inner membrane subunit CysW [K02047]
  cysA (MPQ_2111): sulfate ABC transporter, ATPase subunit [K02045; EC 7.3.2.3]
  MPQ_0372: nitrate transporter periplasmic component [K15576]
  MPQ_0371: nitrate ABC transporter, inner membrane subunit [K15577]
  MPQ_0370: nitrate ABC transporter, ATPase subunits C and D [K15578; EC 7.3.2.4]
  MPQ_0120: sulfonate ABC transporter, periplasmic sulfonate-binding protein SsuA [K15553]
  tauC (MPQ_0125): binding-protein-dependent transport systems inner membrane component [K15554]
  MPQ_0126: binding-protein-dependent transport systems inner membrane component [K15554]
  tauB (MPQ_0121): sulfonate/nitrate/taurine transport system ATP-binding protein [K15555; EC 7.6.2.14]
  modA (MPQ_2284): molybdenum ABC transporter, periplasmic molybdate-binding protein [K02020]
  MPQ_2283: molybdate ABC transporter, inner membrane subunit [K02018]
  modC (MPQ_2282): molybdate ABC transporter, ATPase subunit [K02017; EC 7.3.2.5]
  ttg2D (MPQ_0271): toluene tolerance family protein [K07323]
  ttg2C (MPQ_0270): Mammalian cell entry related domain protein [K02067]
  MPQ_2374: Mammalian cell entry related domain protein [K02067]
  ttg2B (MPQ_0269): conserved hypothetical protein [K02066]
  MPQ_2372: conserved hypothetical protein [K02066]
  MPQ_0272: conserved hypothetical protein [K07122]
  ttg2A (MPQ_0268): putative ABC transport system ATP-binding protein [K02065]
  MPQ_2373: putative ABC transport system ATP-binding protein [K02065]
  pstS (MPQ_1869): phosphate binding protein [K02040]
  pstC (MPQ_1870): phosphate ABC transporter, inner membrane subunit PstC [K02037]
  pstA (MPQ_1871): phosphate ABC transporter, inner membrane subunit PstA [K02038]
  pstB (MPQ_1872): phosphate ABC transporter, ATPase subunit [K02036; EC 7.3.2.1]
  MPQ_1958: conserved hypothetical protein [K01999]
  MPQ_1960: inner-membrane translocator [K01997]
  MPQ_1959: inner-membrane translocator [K01998]
  livG (MPQ_1961): branched-chain amino acid transport system ATP-binding protein [K01995]
  MPQ_1957: branched-chain amino acid transport system ATP-binding protein [K01996]
  livK (MPQ_0733): urea ABC transporter, urea binding protein [K11959]
  livH (MPQ_0734): urea ABC transporter, permease protein UrtB [K11960]
  livM (MPQ_0735): urea ABC transporter, permease protein UrtC [K11961]
  MPQ_0736: urea ABC transporter, ATP-binding protein UrtD [K11962]
  livF (MPQ_0737): urea ABC transporter, ATP-binding protein UrtE [K11963]
  lolE (MPQ_0659): lipoprotein releasing system, transmembrane protein, LolC/E family [K09808]
  MPQ_0660: lipoprotein releasing system, ATP-binding protein [K09810; EC 7.6.2.-]
  MPQ_0250: permease YjgP/YjgQ family protein [K07091]
  MPQ_0249: permease YjgP/YjgQ family protein [K11720]
  yhbG (MPQ_0214): lipopolysaccharide export system ATP-binding protein [K06861; EC 7.5.2.5]
  ftsX (MPQ_1940): conserved hypothetical protein [K09811]
  ftsE (MPQ_1939): cell division ATP-binding protein FtsE [K09812]
  MPQ_0665: lipid A ABC exporter, fused ATPase and inner membrane subunits MsbA [K11085; EC 7.5.2.6]
  sunT (MPQ_1054): type I secretion system ATPase [K12541]
  salX (MPQ_0446): putative ATP-binding/permease fusion ABC transporter [K05685; EC 7.6.2.-]
